L-leucine biosynthesis in Puccinia graminis f. sp. tritici CRL 75-36-700-3

Class: Amino-acid biosynthesis. Proteins placed by automatic annotation (unreviewed entries).

Sub-pathway: L-leucine from 3-methyl-2-oxobutanoate
Step 2 of 4: 3-isopropylmalate dehydratase (EC 4.2.1.33). Genes: PGTG_03290 (E3JZ59)
  (2R,3S)-3-isopropylmalate = (2S)-2-isopropylmalate [RHEA:32287]
Step 3 of 4: 3-isopropylmalate dehydrogenase (EC 1.1.1.85). Genes: PGTG_02188 (E3JXF2)
  (2R,3S)-3-isopropylmalate + NAD(+) = 4-methyl-2-oxopentanoate + CO2 + NADH [RHEA:32271]
